Pathway: Glycolysis / Gluconeogenesis - Yersinia rohdei
KEGG pathway yro00010
Organism: Yersinia rohdei (Prokaryotes > Bacteria > Enterobacteria > Yersinia)
Genes are placed on KEGG's reference pathway by orthology. The organism may not use every step.
Class: Metabolism > Carbohydrate metabolism

Glycolysis is the process of converting glucose into pyruvate and generating small amounts of ATP (energy) and NADH (reducing power). It is a central pathway that produces important precursor metabolites: six-carbon compounds of glucose-6P and fructose-6P and three-carbon compounds of glycerone-P, glyceraldehyde-3P, glycerate-3P, phosphoenolpyruvate, and pyruvate. Acetyl-CoA, another important precursor metabolite, is produced by oxidative decarboxylation of pyruvate. When the enzyme genes of this pathway are examined in completely sequenced genomes, the reaction steps of three-carbon compounds from glycerone-P to pyruvate form a conserved core module, which is found in almost all organisms and which sometimes contains operon structures in bacterial genomes. Gluconeogenesis is a synthesis pathway of glucose from noncarbohydrate precursors. It is essentially a reversal of glycolysis with minor variations of alternative paths.

## Glycolysis (Embden-Meyerhof pathway), glucose => pyruvate (module M00001, complete in this genome)
1) alpha-D-Glucose => alpha-D-Glucose 6-phosphate. ATP + alpha-D-Glucose <=> ADP + alpha-D-Glucose 6-phosphate (R01786, EC 2.7.1.2). Catalysed by glucokinase: glk (CH64_1324).
2) alpha-D-Glucose 6-phosphate <=> D-Fructose 6-phosphate (R13199, EC 5.3.1.9). Catalysed by glucose-6-phosphate isomerase: pgi (CH64_2289).
3) D-Fructose 6-phosphate => D-Fructose 1,6-bisphosphate. ATP + D-Fructose 6-phosphate <=> ADP + D-Fructose 1,6-bisphosphate (R00756, EC 2.7.1.11). Catalysed by 6-phosphofructokinase 1: pfkA (CH64_2678).
4) D-Fructose 1,6-bisphosphate <=> Glycerone phosphate + D-Glyceraldehyde 3-phosphate (R01068, EC 4.1.2.13). Catalysed by fructose-bisphosphate aldolase, class II: fbaA (CH64_1801).
5) Glycerone phosphate <=> D-Glyceraldehyde 3-phosphate. D-Glyceraldehyde 3-phosphate <=> Glycerone phosphate (R01015, EC 5.3.1.1). Catalysed by triosephosphate isomerase (TIM): tpiA (CH64_2681).
6) D-Glyceraldehyde 3-phosphate <=> 3-Phospho-D-glyceroyl phosphate. D-Glyceraldehyde 3-phosphate + Orthophosphate + NAD+ <=> 3-Phospho-D-glyceroyl phosphate + NADH + H+ (R01061, EC 1.2.1.12). Catalysed by glyceraldehyde 3-phosphate dehydrogenase (phosphorylating): gap (CH64_450).
7) 3-Phospho-D-glyceroyl phosphate <=> 3-Phospho-D-glycerate. ATP + 3-Phospho-D-glycerate <=> ADP + 3-Phospho-D-glyceroyl phosphate (R01512, EC 2.7.2.3). Catalysed by phosphoglycerate kinase: CH64_1802.
8) 3-Phospho-D-glycerate <=> 2-Phospho-D-glycerate. 2-Phospho-D-glycerate <=> 3-Phospho-D-glycerate (R01518, EC 5.4.2.11, 5.4.2.12). Catalysed by 2,3-bisphosphoglycerate-dependent phosphoglycerate mutase: gpmA (CH64_3810); 2,3-bisphosphoglycerate-independent phosphoglycerate mutase: gpmI (CH64_2664); 2,3-bisphosphoglycerate-dependent phosphoglycerate mutase: CH64_3219.
9) 2-Phospho-D-glycerate <=> Phosphoenolpyruvate. 2-Phospho-D-glycerate <=> Phosphoenolpyruvate + H2O (R00658, EC 4.2.1.11). Catalysed by enolase 1/2/3: eno (CH64_3364).
10) Phosphoenolpyruvate => Pyruvate. ATP + Pyruvate <=> ADP + Phosphoenolpyruvate (R00200, EC 2.7.1.40). Catalysed by pyruvate kinase: pyk (CH64_412), pyk (CH64_710).

## Gluconeogenesis, oxaloacetate => fructose-6P (module M00003, complete in this genome)
1) Oxaloacetate => Phosphoenolpyruvate. ATP + Oxaloacetate <=> ADP + Phosphoenolpyruvate + CO2 (R00341, EC 4.1.1.49). Catalysed by phosphoenolpyruvate carboxykinase (ATP): pckA (CH64_2404).
2) Phosphoenolpyruvate <=> 2-Phospho-D-glycerate. Reaction R00658 (eno), as in step 9 of module M00001.
3) 2-Phospho-D-glycerate <=> 3-Phospho-D-glycerate. Reaction R01518 (gpmA, gpmI, CH64_3219), as in step 8 of module M00001.
4) 3-Phospho-D-glycerate <=> 3-Phospho-D-glyceroyl phosphate. Reaction R01512 (CH64_1802), as in step 7 of module M00001.
5) 3-Phospho-D-glyceroyl phosphate <=> D-Glyceraldehyde 3-phosphate. Reaction R01061 (gap), as in step 6 of module M00001.
6) D-Glyceraldehyde 3-phosphate <=> Glycerone phosphate. Reaction R01015 (tpiA), as in step 5 of module M00001.
7) Glycerone phosphate + D-Glyceraldehyde 3-phosphate <=> D-Fructose 1,6-bisphosphate. Reaction R01068 (fbaA), as in step 4 of module M00001.
8) D-Fructose 1,6-bisphosphate => D-Fructose 6-phosphate. D-Fructose 1,6-bisphosphate + H2O <=> D-Fructose 6-phosphate + Orthophosphate (R00762, EC 3.1.3.11). Catalysed by fructose-1,6-bisphosphatase II: glpX (CH64_2686); fructose-1,6-bisphosphatase I: CH64_3037.

## Pyruvate oxidation, pyruvate => acetyl-CoA (module M00307, complete in this genome)
1) Pyruvate + Thiamin diphosphate => 2-(alpha-Hydroxyethyl)thiamine diphosphate. Pyruvate + Thiamin diphosphate <=> 2-(alpha-Hydroxyethyl)thiamine diphosphate + CO2 (R00014, EC 1.2.4.1). Catalysed by pyruvate dehydrogenase E1 component: aceE (CH64_3314).
2) 2-(alpha-Hydroxyethyl)thiamine diphosphate + Enzyme N6-(lipoyl)lysine <=> [Dihydrolipoyllysine-residue acetyltransferase] S-acetyldihydrolipoyllysine + Thiamin diphosphate (R03270, EC 1.2.4.1). Catalysed by pyruvate dehydrogenase E1 component: aceE.
3) [Dihydrolipoyllysine-residue acetyltransferase] S-acetyldihydrolipoyllysine <=> Acetyl-CoA + Enzyme N6-(dihydrolipoyl)lysine. Acetyl-CoA + Enzyme N6-(dihydrolipoyl)lysine <=> CoA + [Dihydrolipoyllysine-residue acetyltransferase] S-acetyldihydrolipoyllysine (R02569, EC 2.3.1.12). Catalysed by pyruvate dehydrogenase E2 component (dihydrolipoyllysine-residue acetyltransferase): aceF (CH64_3315).
- Alternative to steps 1-3: Pyruvate => Acetyl-CoA. Pyruvate + CoA + NAD+ <=> Acetyl-CoA + CO2 + NADH + H+ (R00209, EC 1.2.1.104). Catalysed by pyruvate dehydrogenase E1 component: aceE; dihydrolipoyl dehydrogenase: CH64_2716, lpdA (CH64_3316); pyruvate dehydrogenase E2 component (dihydrolipoyllysine-residue acetyltransferase): aceF. Alternatively: 2 Reduced ferredoxin + Acetyl-CoA + CO2 + 2 H+ <=> 2 Oxidized ferredoxin + Pyruvate + CoA (R01196, EC 1.2.7.1). Catalysed by pyruvate-ferredoxin/flavodoxin oxidoreductase: nifJ (CH64_646). Alternatively: Pyruvate + CoA + Oxidized flavodoxin <=> Acetyl-CoA + CO2 + Reduced flavodoxin (R10866, EC 1.2.8.1). Catalysed by pyruvate-ferredoxin/flavodoxin oxidoreductase: nifJ.
4) Enzyme N6-(dihydrolipoyl)lysine <=> Enzyme N6-(lipoyl)lysine. Enzyme N6-(dihydrolipoyl)lysine + NAD+ <=> Enzyme N6-(lipoyl)lysine + NADH + H+ (R07618, EC 1.8.1.4). Catalysed by dihydrolipoyl dehydrogenase: CH64_2716, lpdA.

## Further reactions
- alpha-D-Glucose <=> beta-D-Glucose (R01602, EC 5.1.3.3). Catalysed by aldose 1-epimerase: galM (CH64_3812).
- beta-D-Glucose => beta-D-Glucose 6-phosphate. ATP + beta-D-Glucose <=> ADP + beta-D-Glucose 6-phosphate (R01600, EC 2.7.1.2). Catalysed by glucokinase: glk.
- alpha-D-Glucose 6-phosphate <=> beta-D-Glucose 6-phosphate (R02739, EC 5.1.3.15, 5.3.1.9). Catalysed by glucose-6-phosphate 1-epimerase: CH64_449; glucose-6-phosphate isomerase: pgi.
- alpha-D-Glucose 6-phosphate <=> beta-D-Fructose 6-phosphate (R02740, EC 5.3.1.9). Catalysed by glucose-6-phosphate isomerase: pgi.
- Pyruvate <=> Phosphoenolpyruvate. ATP + Pyruvate + H2O <=> AMP + Phosphoenolpyruvate + Orthophosphate (R00199, EC 2.7.9.2). Catalysed by pyruvate, water dikinase: ppsA (CH64_723).
- Acetate => Acetyl-CoA. ATP + Acetate + CoA <=> AMP + Diphosphate + Acetyl-CoA (R00235, EC 6.2.1.1). Catalysed by acetyl-CoA synthetase: acs (CH64_2908).
- Ethanol <=> Acetaldehyde. Ethanol + NADP+ <=> Acetaldehyde + NADPH + H+ (R00746, EC 1.1.1.2). Catalysed by alcohol dehydrogenase (NADP+): CH64_2151.
- Ethanol <=> Acetaldehyde. Ethanol + NAD+ <=> Acetaldehyde + NADH + H+ (R00754, EC 1.1.1.1). Catalysed by S-(hydroxymethyl)glutathione dehydrogenase / alcohol dehydrogenase: CH64_4; acetaldehyde dehydrogenase / alcohol dehydrogenase: CH64_473.
- D-Glucose 1-phosphate => alpha-D-Glucose. D-Glucose 1-phosphate + H2O <=> alpha-D-Glucose + Orthophosphate (R00947, EC 3.1.3.10). Catalysed by glucose-1-phosphatase: CH64_1076, CH64_1246; glucose-1-phosphatase: yihX (CH64_2625).
- D-Glucose 1-phosphate <=> alpha-D-Glucose 6-phosphate (R00959, EC 5.4.2.2). Catalysed by phosphoglucomutase: pgm (CH64_3760).
- D-Glucose => alpha-D-Glucose 6-phosphate. Protein N(pi)-phospho-L-histidine + D-Glucose <=> Protein histidine + alpha-D-Glucose 6-phosphate (R02738, EC 2.7.1.199). Catalysed by sugar PTS system EIIA component: crr (CH64_1361); glucose PTS system EIICB or EIICBA component: ptsG (CH64_924); maltose/glucose PTS system EIICB component: CH64_557.
- Salicin => Salicin 6-phosphate. Protein N(pi)-phospho-L-histidine + Salicin <=> Protein histidine + Salicin 6-phosphate (R04394, EC 2.7.1.-). Catalysed by beta-glucoside (arbutin/salicin/cellobiose) PTS system EIICB component: CH64_1292; sugar PTS system EIIA component: crr.
- Salicin 6-phosphate => beta-D-Glucose 6-phosphate. Salicin 6-phosphate + H2O <=> Salicyl alcohol + beta-D-Glucose 6-phosphate (R05134, EC 3.2.1.86). Catalysed by 6-phospho-beta-glucosidase: CH64_2377; 6-phospho-beta-glucosidase: CH64_1147, CH64_1250, CH64_1291, CH64_1567.
- Arbutin => Arbutin 6-phosphate. Protein N(pi)-phospho-L-histidine + Arbutin <=> Protein histidine + Arbutin 6-phosphate (R05132, EC 2.7.1.-). Catalysed by beta-glucoside (arbutin/salicin/cellobiose) PTS system EIICB component: CH64_1292; sugar PTS system EIIA component: crr.
- Arbutin 6-phosphate => beta-D-Glucose 6-phosphate. Arbutin 6-phosphate + H2O <=> Hydroquinone + beta-D-Glucose 6-phosphate (R05133, EC 3.2.1.86). Catalysed by 6-phospho-beta-glucosidase: CH64_2377; 6-phospho-beta-glucosidase: CH64_1147, CH64_1250, CH64_1291, CH64_1567.

## Modules complete in this genome
- Glycolysis, core module involving three-carbon compounds (M00002)
- Gluconeogenesis, oxaloacetate => fructose-6P (M00003)
- Glycolysis (Embden-Meyerhof pathway), glucose => pyruvate (M00001)
- Pyruvate oxidation, pyruvate => acetyl-CoA (M00307)
